EMBL GEMs Gloeobacter violaceus PCC 7421: Glutathione metabolism
Organism: Gloeobacter violaceus PCC 7421
3 reactions and 3 genes.
The model file names no subsystems; reactions are grouped by the subsystem or pathway that their identifiers have in BiGG, VMH, KEGG or MetaCyc, so a group may be only a fragment of its pathway.

1. Glutathione peridoxase (GTHPi), EC 1.11.1.9
   2 Reduced glutathione + Hydrogen peroxide => Oxidized glutathione + 2 H2O  (cytosol)
   Genes: NP_926989.1

2. Glutathione hydralase (periplasmic) (GTHRDH_syn), EC 3.4.19, 3.4.19.13
   Reduced glutathione + H2O => Cys-Gly + L-Glutamate  (cytosol)
   Genes: NP_925305.1

3. 5-Oxoproline amidohydrolase (ATP-hydrolysing) (ir) (OPAH), EC 3.5.2.9
   ATP + 2 H2O + 5-Oxoproline => ADP + L-Glutamate + H+ + Phosphate  (cytosol)
   Genes: NP_924172.1

Genes: NP_926989.1, NP_925305.1, NP_924172.1